Organism: Chenopodium quinoa
Source: MapMan bin assignment (MapMan store resource 546)

Genes assigned to this bin (36):
aur62001002-ra, aur62001003-ra, aur62001004-ra, aur62001005-ra, aur62002523-ra, aur62002810-ra, aur62004952-ra, aur62004953-ra, aur62004954-ra, aur62004956-ra, aur62005398-ra, aur62005881-ra, aur62008800-ra, aur62010944-ra, aur62011167-ra, aur62011606-ra, aur62011607-ra, aur62011942-ra, aur62011943-ra, aur62013318-ra, aur62014118-ra, aur62016420-ra, aur62016424-ra, aur62016514-ra, aur62021457-ra,
aur62022214-ra, aur62023669-ra, aur62025439-ra, aur62031867-ra, aur62031929-ra, aur62032257-ra, aur62032258-ra, aur62032874-ra, aur62033216-ra, aur62035414-ra, aur62043556-ra

MapMan bin: Phytohormone action > auxin > perception and signal transduction > transcriptional repressor (IAA/AUX)
Identifier: 11.2.2.2
Parent bin: Phytohormone action > auxin > perception and signal transduction
